Organism: Ceratophyllum demersum
Source: MapMan bin assignment (PLAZA 5.0)

Photoreceptor (6):
CDE06G0611, CDE05G3685, CDE03G0064, CDE03G0422, CDE04G1338, CDE02G2617

Transcriptional regulator (22):
CDE02G0035 CDE02G0737 CDE02G1859 CDE02G2251 CDE02G3637 CDE04G2033 CDE04G2513 CDE05G1022 CDE05G1138 CDE05G3467 CDE06G0686 CDE06G0936 CDE06G1362 CDE06G2069 CDE06G2149 CDE07G0313 CDE07G1270 CDE08G0528 CDE09G0270 CDE11G0407 CDE11G0720 CDE12G0138

Inhibitor (2):
CDE02G3769, CDE04G3229

MapMan bin: External stimuli response > light > UV-A/blue light > cryptochrome-mediated photoperception
Identifier: 26.1.2.1
Parent bin: External stimuli response > light > UV-A/blue light
Child terms with annotated genes: External stimuli response > light > UV-A/blue light > cryptochrome-mediated photoperception > cryptochrome photoreceptor (CRY) (6); External stimuli response > light > UV-A/blue light > cryptochrome-mediated photoperception > transcriptional regulator (CIB) (22); External stimuli response > light > UV-A/blue light > cryptochrome-mediated photoperception > cryptochrome-signalling inhibitor (BIC) (2)
